A KEGG organism pathway
Organism: Alcanivorax borkumensis (Prokaryotes > Bacteria > other Gammaproteobacteria > Alcanivorax)
The steps and any description are KEGG's general ones. This genome's genes are matched to them by orthology.

## Reactions
* Benzoyl phosphate => Benzoate. Benzoyl phosphate + H2O <=> Benzoate + Orthophosphate (R01421, EC 3.6.1.7). Catalysed by acylphosphatase: ABO_1542.
* Phenol => 4-Hydroxybenzoate. 4-Hydroxybenzoate <=> Phenol + CO2 (R01238, EC 4.1.1.61). Catalysed by flavin prenyltransferase: ABO_1972.
* Thiobenzamide => Thiobenzamide S-oxide. Thiobenzamide + Oxygen + NADPH + H+ <=> Thiobenzamide S-oxide + NADP+ + H2O (R07836, EC 1.14.13.-). Catalysed by monooxygenase: ABO_0282.
* Thiobenzamide S-oxide => Thiobenzamide S,S-dioxide. Thiobenzamide S-oxide + NADPH + H+ + Oxygen <=> Thiobenzamide S,S-dioxide + NADP+ + H2O (R07837, EC 1.14.13.-). Catalysed by monooxygenase: ABO_0282.
* Benzamide => Benzoate. Benzamide + H2O <=> Benzoate + Ammonia (R05590, EC 3.5.1.4). Catalysed by amidase: amiC (ABO_0120), aimE (ABO_1980), ABO_2482.

The pathway described above: Aminobenzoate degradation - Alcanivorax borkumensis
KEGG pathway abo00627
Class: Metabolism > Xenobiotics biodegradation and metabolism
